FMN biosynthesis in Beggiatoa alba B18LD

Class: Cofactor biosynthesis. Proteins placed by automatic annotation (unreviewed entries).

Sub-pathway: FMN from riboflavin (ATP route)
Step 1 of 1: riboflavin kinase (EC 2.7.1.26); FAD synthase (EC 2.7.7.2). Genes: BegalDRAFT_2326 (I3CHT7)
  riboflavin + ATP = FMN + ADP + H(+) [RHEA:14357]
  FMN + ATP + H(+) = FAD + diphosphate [RHEA:17237]
